A KEGG organism pathway
Organism: Salegentibacter sp. T436 (Prokaryotes > Bacteria > Bacteroidota > Salegentibacter)
Projected from a reference pathway through KEGG orthologs, so not all of it need apply to this organism.
Only part of this genome's gene assignments is listed here.

Reaction sequence 1
1) Sulfate <=> Adenylyl sulfate. ATP + Sulfate <=> Diphosphate + Adenylyl sulfate (R00529, EC 2.7.7.4). Catalysed by sulfate adenylyltransferase subunit 1: AO058_10610; sulfate adenylyltransferase subunit 2: AO058_10605.
2) Adenylyl sulfate => 3'-Phosphoadenylyl sulfate. ATP + Adenylyl sulfate <=> ADP + 3'-Phosphoadenylyl sulfate (R00509, EC 2.7.1.25). Catalysed by adenylylsulfate kinase: AO058_10600.
3) 3'-Phosphoadenylyl sulfate => Sulfite. Thioredoxin + 3'-Phosphoadenylyl sulfate <=> Thioredoxin disulfide + Sulfite + Adenosine 3',5'-bisphosphate (R02021, EC 1.8.4.8). Catalysed by phosphoadenosine phosphosulfate reductase: AO058_00905.
4) Sulfite <=> Hydrogen sulfide. Hydrogen sulfide + 6 Oxidized ferredoxin + 3 H2O <=> Sulfite + 6 Reduced ferredoxin + 6 H+ (R00859, EC 1.8.7.1). Catalysed by sulfite reductase (ferredoxin): AO058_00900.

Further reactions
L-Serine => O-Acetyl-L-serine. L-Serine + Acetyl-CoA <=> O-Acetyl-L-serine + CoA (R00586, EC 2.3.1.30). Catalysed by serine O-acetyltransferase: AO058_12110.
Thiosulfate => Sulfate. Thiosulfate + 5 H2O + 8 Ferricytochrome c <=> 2 Sulfate + 8 Ferrocytochrome c + 10 H+ (R10151). Catalysed by S-sulfosulfanyl-L-cysteine sulfohydrolase: AO058_11520.
3'-Phosphoadenylyl sulfate => Adenylyl sulfate. 3'-Phosphoadenylyl sulfate + H2O <=> Adenylyl sulfate + Orthophosphate (R00508, EC 3.1.3.7). Catalysed by 3'(2'), 5'-bisphosphate nucleotidase: AO058_10595; bifunctional oligoribonuclease and PAP phosphatase NrnA: AO058_16085.
Hydrogen sulfide => Polysulfide. n Hydrogen sulfide + n Quinone <=> Polysulfide + n Hydroquinone (R10152, EC 1.8.5.4). Catalysed by sulfide:quinone oxidoreductase: AO058_08860.
Thiosulfate => Sulfite. Thiosulfate + Cyanide ion <=> Sulfite + Thiocyanate (R01931, EC 2.8.1.1). Catalysed by thiosulfate sulfurtransferase: AO058_08825.

This pathway is Sulfur metabolism - Salegentibacter sp. T436.
KEGG pathway salt00920
Class: Metabolism > Energy metabolism

Sulfur is an essential element for life and the metabolism of organic sulfur compounds plays an important role in the global sulfur cycle. Sulfur occurs in various oxidation states ranging from +6 in sulfate to -2 in sulfide (H2S). Sulfate reduction can occur in both an energy consuming assimilatory pathway and an energy producing dissimilatory pathway. The assimilatory pathway, which is found in a wide range of organisms, produces reduced sulfur compounds for the biosynthesis of S-containing amino acids and does not lead to direct excretion of sulfide. In the dissimilatory pathway, which is restricted to obligatory anaerobic bacterial and archaeal lineages, sulfate (or sulfur) is the terminal electron acceptor of the respiratory chain producing large quantities of inorganic sulfide. Both pathways start from the activation of sulfate by reaction with ATP to form adenylyl sulfate (APS). In the assimilatory pathway APS is converted to 3'-phosphoadenylyl sulfate (PAPS) and then reduced to sulfite, and sulfite is further reduced to sulfide by the assimilatory sulfite reductase. In the dissimilatory pathway APS is directly reduced to sulfite, and sulfite is further reduced to sulfide by the dissimilatory sulfite reductase. The capacity for oxidation of sulfur is quite widespread among bacteria and archaea, comprising phototrophs and chemolithoautotrophs. The SOX (sulfur-oxidation) system is a well-known sulfur oxidation pathway and is found in both photosynthetic and non-photosynthetic sulfur-oxidizing bacteria. Green sulfur bacteria and purple sulfur bacteria carry out anoxygenic photosynthesis with reduced sulfur compounds such as sulfide and elemental sulfur, as well as thiosulfate (in some species with the SOX system), as the electron donor for photoautotrophic growth. In some chemolithoautotrophic sulfur oxidizers (such as Thiobacillus denitrificans), it has been suggested that dissimilatory sulfur reduction enzymes operate in the reverse direction, forming a sulfur oxidation pathway from sulfite to APS and then to sulfate.

Modules complete in this genome
Assimilatory sulfate reduction, sulfate => H2S (M00176)
